One subsystem of 9627 (GEMsforTrophicLevels), a genome-scale metabolic model of Vulpes vulpes: 51 reactions and 39 genes.

reaction | equation | compartment | EC | gene rule | PMID
HMR_6423 | alpha-tocotrienol + monodehydroascorbate ⇌ alpha-tocotrienoxyl radical + ascorbate | cytosol | - | - | 11160563
HMR_6426 | alpha-tocotrienol + H+ + NADPH + O2 → 13-hydroxy-alpha-tocotrienol + H2O + NADP+ | cytosol | 1.14.13.30 | LOC112913138 or LOC112913139 or CYP4F22 | 11997390, 10191290, 12368403
HMR_6428 | 13-hydroxy-alpha-tocotrienol + H+ + 2 NADPH + 2 O2 → 13-carboxy-alpha-tocotrienol + 3 H2O + 2 NADP+ | cytosol | 1.14.13.30 | LOC112913138 or LOC112913139 or CYP4F22 | 10191290, 11997390, 12368403
HMR_6427 | alpha-tocotrienol + H+ + NADPH + O2 → 13-hydroxy-alpha-tocotrienol + H2O + NADP+ | endoplasmic reticulum | 1.14.13.30 | LOC112913138 or LOC112913139 or CYP4F22 | 11997390, 10191290, 12368403
HMR_6429 | 13-hydroxy-alpha-tocotrienol + H+ + 2 NADPH + 2 O2 → 13-carboxy-alpha-tocotrienol + 3 H2O + 2 NADP+ | endoplasmic reticulum | 1.14.13.30 | LOC112913138 or LOC112913139 or CYP4F22 | 10191290, 11997390, 12368403
HMR_6432 | 13-carboxy-alpha-tocotrienol + ATP + CoA + 2 H2O + NAD+ → 11-carboxy-alpha-tocotrienol + AMP + 2 H+ + NADH + PPi + propanoyl-CoA | mitochondria | 1.1.1.35, 1.3.3.6, 2.3.1.154, 2.3.1.16, 3.1.2.2, 4.2.1.17, 5.1.99.4, 6.2.1.- | ECHS1 or ACSF3 or ACSF2 or ACOT4 or AASDH or ACAA1 or SLC27A4 or ACAA2 or ACOX1 or HADHA or SLC27A1 or ACOT8 or SLC27A2 or HADH or LOC112930766 or HSD17B4 or C1QTNF3 or ACOX3 or ACOT7 or ENSVVUG00000028270 or HSD17B10 | -
HMR_6433 | 11-carboxy-alpha-tocotrienol + ATP + CoA + 2 H2O + NAD+ + O2 → 9-carboxy-alpha-tocotrienol + acetyl-CoA + AMP + 2 H+ + H2O2 + NADH + PPi | mitochondria | 1.1.1.35, 1.3.1.34, 1.3.3.6, 2.3.1.16, 3.1.2.2, 3.1.2.27, 4.2.1.17, 5.1.99.4, 5.3.3.8, 6.2.1.- | ECHS1 or ENSVVUG00000002146 or ACSF3 or ACSF2 or ACOT4 or AASDH or ACAA1 or ECI1 or DECR2 or SLC27A4 or ACAA2 or ACOX1 or HADHA or SLC27A1 or ACOT8 or SLC27A2 or HADH or ECI2 or LOC112930766 or HSD17B4 or C1QTNF3 or ACOX3 or ACOT7 or ENSVVUG00000028270 or ENSVVUG00000029310 or HSD17B10 | -
HMR_6434 | 9-carboxy-alpha-tocotrienol + ATP + CoA + 2 H2O + NAD+ → 7-carboxy-alpha-tocotrienol + AMP + 2 H+ + NADH + PPi + propanoyl-CoA | mitochondria | - | - | -
HMR_6435 | 7-carboxy-alpha-tocotrienol + ATP + CoA + 2 H2O + O2 → 5-carboxy-alpha-chromanol + acetyl-CoA + AMP + H+ + H2O2 + PPi | mitochondria | 1.1.1.35, 1.3.1.34, 1.3.3.6, 2.3.1.16, 3.1.2.2, 3.1.2.27, 4.2.1.17, 5.1.99.4, 5.3.3.8, 6.2.1.- | ECHS1 or ENSVVUG00000002146 or ACSF3 or ACSF2 or ACOT4 or AASDH or ACAA1 or ECI1 or DECR2 or SLC27A4 or ACAA2 or ACOX1 or HADHA or SLC27A1 or ACOT8 or SLC27A2 or HADH or ECI2 or LOC112930766 or HSD17B4 or C1QTNF3 or ACOX3 or ACOT7 or ENSVVUG00000028270 or ENSVVUG00000029310 or HSD17B10 | -
HMR_6436 | 5-carboxy-alpha-chromanol + ATP + CoA + 2 H2O + NAD+ + O2 → 3-carboxy-alpha-chromanol + AMP + 2 H+ + H2O2 + NADH + PPi + propanoyl-CoA | mitochondria | 1.1.1.35, 1.3.3.6, 2.3.1.154, 2.3.1.16, 3.1.2.2, 4.2.1.17, 5.1.99.4, 6.2.1.- | ECHS1 or ACSF3 or ACSF2 or ACOT4 or AASDH or ACAA1 or SLC27A4 or ACAA2 or ACOX1 or HADHA or SLC27A1 or ACOT8 or SLC27A2 or HADH or LOC112930766 or HSD17B4 or C1QTNF3 or ACOX3 or ACOT7 or ENSVVUG00000028270 or HSD17B10 | -
HMR_6441 | gamma-tocotrienol + H+ + NADPH + O2 → 13-hydroxy-gamma-tocotrienol + H2O + NADP+ | cytosol | 1.14.13.30 | LOC112913138 or LOC112913139 or CYP4F22 | 11997390, 10191290, 12368403
HMR_6443 | 13-hydroxy-gamma-tocotrienol + H+ + 2 NADPH + 2 O2 → 13-carboxy-gamma-tocotrienol + 3 H2O + 2 NADP+ | cytosol | 1.14.13.30 | LOC112913138 or LOC112913139 or CYP4F22 | 11997390, 10191290, 12368403
HMR_6442 | gamma-tocotrienol + H+ + NADPH + O2 → 13-hydroxy-gamma-tocotrienol + H2O + NADP+ | endoplasmic reticulum | 1.14.13.30 | LOC112913138 or LOC112913139 or CYP4F22 | 11997390, 10191290, 12368403
HMR_6444 | 13-hydroxy-gamma-tocotrienol + H+ + 2 NADPH + 2 O2 → 13-carboxy-gamma-tocotrienol + 3 H2O + 2 NADP+ | endoplasmic reticulum | 1.14.13.30 | LOC112913138 or LOC112913139 or CYP4F22 | 11997390, 10191290, 12368403
HMR_6447 | 13-carboxy-gamma-tocotrienol + ATP + CoA + 2 H2O + NAD+ → 11-carboxy-gamma-tocotrienol + AMP + 2 H+ + NADH + PPi + propanoyl-CoA | mitochondria | - | - | -
HMR_6448 | 11-carboxy-gamma-tocotrienol + ATP + CoA + 2 H2O + NAD+ + O2 → 9-carboxy-gamma-tocotrienol + acetyl-CoA + AMP + 2 H+ + H2O2 + NADH + PPi | mitochondria | 1.1.1.35, 1.3.1.34, 1.3.3.6, 2.3.1.16, 3.1.2.2, 3.1.2.27, 4.2.1.17, 5.1.99.4, 5.3.3.8, 6.2.1.- | ECHS1 or ENSVVUG00000002146 or ACSF3 or ACSF2 or ACOT4 or AASDH or ACAA1 or ECI1 or DECR2 or SLC27A4 or ACAA2 or ACOX1 or HADHA or SLC27A1 or ACOT8 or SLC27A2 or HADH or ECI2 or LOC112930766 or HSD17B4 or C1QTNF3 or ACOX3 or ACOT7 or ENSVVUG00000028270 or ENSVVUG00000029310 or HSD17B10 | -
HMR_6450 | 9-carboxy-gamma-tocotrienol + ATP + CoA + 2 H2O + NAD+ → 7-carboxy-gamma-tocotrienol + AMP + 2 H+ + NADH + PPi + propanoyl-CoA | mitochondria | 1.1.1.35, 1.3.3.6, 2.3.1.154, 2.3.1.16, 3.1.2.2, 4.2.1.17, 5.1.99.4, 6.2.1.- | ECHS1 or ACSF3 or ACSF2 or ACOT4 or AASDH or ACAA1 or SLC27A4 or ACAA2 or ACOX1 or HADHA or SLC27A1 or ACOT8 or SLC27A2 or HADH or LOC112930766 or HSD17B4 or C1QTNF3 or ACOX3 or ACOT7 or ENSVVUG00000028270 or HSD17B10 | -
HMR_6451 | 7-carboxy-gamma-tocotrienol + ATP + CoA + 2 H2O + O2 → 5-carboxy-gamma-chromanol + acetyl-CoA + AMP + H+ + H2O2 + PPi | mitochondria | 1.1.1.35, 1.3.1.34, 1.3.3.6, 2.3.1.16, 3.1.2.2, 3.1.2.27, 4.2.1.17, 5.1.99.4, 5.3.3.8, 6.2.1.- | ECHS1 or ENSVVUG00000002146 or ACSF3 or ACSF2 or ACOT4 or AASDH or ACAA1 or ECI1 or DECR2 or SLC27A4 or ACAA2 or ACOX1 or HADHA or SLC27A1 or ACOT8 or SLC27A2 or HADH or ECI2 or LOC112930766 or HSD17B4 or C1QTNF3 or ACOX3 or ACOT7 or ENSVVUG00000028270 or ENSVVUG00000029310 or HSD17B10 | -
HMR_6453 | 5-carboxy-gamma-chromanol + ATP + CoA + 2 H2O + NAD+ + O2 → AMP + gamma-carboxyethyl-hydroxychroman + 2 H+ + H2O2 + NADH + PPi + propanoyl-CoA | mitochondria | 1.1.1.35, 1.3.3.6, 2.3.1.154, 2.3.1.16, 3.1.2.2, 4.2.1.17, 5.1.99.4, 6.2.1.- | ECHS1 or ACSF3 or ACSF2 or ACOT4 or AASDH or ACAA1 or SLC27A4 or ACAA2 or ACOX1 or HADHA or SLC27A1 or ACOT8 or SLC27A2 or HADH or LOC112930766 or HSD17B4 or C1QTNF3 or ACOX3 or ACOT7 or ENSVVUG00000028270 or HSD17B10 | -
HMR_6459 | 5-nitro-gamma-tocopherol ⇌ gamma-tocopheroxyl-radical + nitrite | cytosol | - | - | 11890747, 9789014
HMR 6456 | gamma-tocopheroxyl-radical + H+ ⇌ gamma-tocopherol | cytosol | - | - | 9789014
HMR_6460 | 5-nitro-gamma-tocopherol + H2O ⇌ gamma-tocopherol + H+ + peroxynitrite | cytosol | - | - | 11890747
HMR_6464 | gamma-tocopherol + H+ + NADPH + O2 → 13-hydroxy-gamma-tocopherol + H2O + NADP+ | cytosol | 1.14.13.30 | LOC112913138 or LOC112913139 or CYP4F22 | 11997390
HMR_6466 | 13-hydroxy-gamma-tocopherol + H+ + 2 NADPH + 2 O2 → 13-carboxy-gamma-tocopherol + 3 H2O + 2 NADP+ | cytosol | 1.14.13.30 | LOC112913138 or LOC112913139 or CYP4F22 | 11997390
HMR_6457 | 8alpha-hydroxy-gamma-tocopherone ⇌ gamma-tocopheroxyl-radical + hydroxide | cytosol | - | - | 10385606, 9789014, 11722951
RE3636 | gamma-tocopheroxyl-radical + H2O ⇌ 8alpha-hydroxy-gamma-tocopherone + H+ | cytosol | 1.3.3.6 | - | 10385606, 11722951, 9789014
HMR_6458 | 8alpha-hydroxy-gamma-tocopherone ⇌ gamma-tocopheryl-quinone | cytosol | - | - | 9789014, 11722951
HMR_6461 | nitrosoperoxycarbonate → CO2 + peroxynitrite | cytosol | - | - | 9425126
HMR_6465 | gamma-tocopherol + H+ + NADPH + O2 → 13-hydroxy-gamma-tocopherol + H2O + NADP+ | endoplasmic reticulum | 1.14.13.30 | LOC112913138 or LOC112913139 or CYP4F22 | 11997390
HMR_6467 | 13-hydroxy-gamma-tocopherol + H+ + 2 NADPH + 2 O2 → 13-carboxy-gamma-tocopherol + 3 H2O + 2 NADP+ | endoplasmic reticulum | 1.14.13.30 | LOC112913138 or LOC112913139 or CYP4F22 | 11997390
HMR_6470 | 13-carboxy-gamma-tocopherol + ATP + CoA + 2 H2O + NAD+ + O2 → 11-carboxy-gamma-chromanol + AMP + 2 H+ + H2O2 + NADH + PPi + propanoyl-CoA | mitochondria | - | - | -
HMR_6471 | 11-carboxy-gamma-chromanol + ATP + CoA + 2 H2O + NAD+ + O2 → 9-carboxy-gamma-chromanol + acetyl-CoA + AMP + 2 H+ + H2O2 + NADH + PPi | mitochondria | 1.1.1.35, 1.3.3.6, 2.3.1.154, 2.3.1.16, 3.1.2.2, 4.2.1.17, 5.1.99.4, 6.2.1.- | ECHS1 or ACSF3 or ACSF2 or ACOT4 or AASDH or ACAA1 or SLC27A4 or ACAA2 or ACOX1 or HADHA or SLC27A1 or ACOT8 or SLC27A2 or HADH or LOC112930766 or HSD17B4 or C1QTNF3 or ACOX3 or ACOT7 or ENSVVUG00000028270 or HSD17B10 | -
HMR_6472 | 9-carboxy-gamma-chromanol + ATP + CoA + 2 H2O + NAD+ + O2 → 7-carboxy-gamma-chromanol + AMP + 2 H+ + H2O2 + NADH + PPi + propanoyl-CoA | mitochondria | 1.1.1.35, 1.3.3.6, 2.3.1.154, 2.3.1.16, 3.1.2.2, 4.2.1.17, 5.1.99.4, 6.2.1.- | ECHS1 or ACSF3 or ACSF2 or ACOT4 or AASDH or ACAA1 or SLC27A4 or ACAA2 or ACOX1 or HADHA or SLC27A1 or ACOT8 or SLC27A2 or HADH or LOC112930766 or HSD17B4 or C1QTNF3 or ACOX3 or ACOT7 or ENSVVUG00000028270 or HSD17B10 | -
HMR_6473 | 7-carboxy-gamma-chromanol + ATP + CoA + 2 H2O + NAD+ + O2 → 5-carboxy-gamma-chromanol + acetyl-CoA + AMP + 2 H+ + H2O2 + NADH + PPi | mitochondria | 1.1.1.35, 1.3.3.6, 2.3.1.154, 2.3.1.16, 3.1.2.2, 4.2.1.17, 5.1.99.4, 6.2.1.- | ECHS1 or ACSF3 or ACSF2 or ACOT4 or AASDH or ACAA1 or SLC27A4 or ACAA2 or ACOX1 or HADHA or SLC27A1 or ACOT8 or SLC27A2 or HADH or LOC112930766 or HSD17B4 or C1QTNF3 or ACOX3 or ACOT7 or ENSVVUG00000028270 or HSD17B10 | -
HMR_6476 | alpha-tocopherol + H+ + NADPH + O2 → 13-hydroxy-alpha-tocopherol + H2O + NADP+ | cytosol | 1.14.13.30 | LOC112913138 or LOC112913139 or CYP4F22 | 11997390
HMR_6478 | 13-hydroxy-alpha-tocopherol + H+ + 2 NADPH + 2 O2 → 13-carboxy-alpha-tocopherol + 3 H2O + 2 NADP+ | cytosol | 1.14.13.30 | LOC112913138 or LOC112913139 or CYP4F22 | 11997390
HMR 6500 | alpha-tocopheryl hydroquinone [cytosol] + ubiquinone [mitochondria] ⇌ alpha-tocopheryl quinone [cytosol] + ubiquinol [mitochondria] | several | - | - | 9223282
HMR_6501 | 8alpha-hydroxytocopherone ⇌ alpha-tocopheryl quinone | cytosol | - | - | 10385606
RE2327 | alpha-tocopheryl hydroquinone + ubiquinone ⇌ alpha-tocopheryl quinone + ubiquinol | cytosol | 1.14.99.10 | - | 9223282
HMR_6477 | alpha-tocopherol + H+ + NADPH + O2 → 13-hydroxy-alpha-tocopherol + H2O + NADP+ | endoplasmic reticulum | 1.14.13.30 | LOC112913138 or LOC112913139 or CYP4F22 | 11997390
HMR_6479 | 13-hydroxy-alpha-tocopherol + H+ + 2 NADPH + 2 O2 → 13-carboxy-alpha-tocopherol + 3 H2O + 2 NADP+ | endoplasmic reticulum | 1.14.13.30 | LOC112913138 or LOC112913139 or CYP4F22 | 11997390
HMR_6482 | 13-carboxy-alpha-tocopherol + ATP + CoA + 2 H2O + NAD+ + O2 → 11-carboxy-alpha-chromanol + AMP + 2 H+ + H2O2 + NADH + PPi + propanoyl-CoA | mitochondria | - | - | -
HMR_6484 | 11-carboxy-alpha-chromanol + ATP + CoA + 2 H2O + NAD+ + O2 → 9-carboxy-alpha-chromanol + acetyl-CoA + AMP + 2 H+ + H2O2 + NADH + PPi | mitochondria | 1.1.1.35, 1.3.3.6, 2.3.1.154, 2.3.1.16, 3.1.2.2, 4.2.1.17, 5.1.99.4, 6.2.1.- | ECHS1 or ACSF3 or ACSF2 or ACOT4 or AASDH or ACAA1 or SLC27A4 or ACAA2 or ACOX1 or HADHA or SLC27A1 or ACOT8 or SLC27A2 or HADH or LOC112930766 or HSD17B4 or C1QTNF3 or ACOX3 or ACOT7 or ENSVVUG00000028270 or HSD17B10 | -
HMR_6486 | 9-carboxy-alpha-chromanol + ATP + CoA + 2 H2O + NAD+ + O2 → 7-carboxy-alpha-chromanol + AMP + 2 H+ + H2O2 + NADH + PPi + propanoyl-CoA | mitochondria | 1.1.1.35, 1.3.3.6, 2.3.1.154, 2.3.1.16, 3.1.2.2, 4.2.1.17, 5.1.99.4, 6.2.1.- | ECHS1 or ACSF3 or ACSF2 or ACOT4 or AASDH or ACAA1 or SLC27A4 or ACAA2 or ACOX1 or HADHA or SLC27A1 or ACOT8 or SLC27A2 or HADH or LOC112930766 or HSD17B4 or C1QTNF3 or ACOX3 or ACOT7 or ENSVVUG00000028270 or HSD17B10 | -
HMR_6488 | 7-carboxy-alpha-chromanol + ATP + CoA + 2 H2O + NAD+ + O2 → 5-carboxy-alpha-chromanol + acetyl-CoA + AMP + 2 H+ + H2O2 + NADH + PPi | mitochondria | - | - | -
RE2375 | H2O + 7,8-Epoxy-8Alpha-Hydroperoxytocopherone ⇌ H2O2 + 5,6-Epoxy-Alpha-Tocopheryl Quinone | cytosol | 1.14.14.1 | - | 10385606
RE2377 | H2O + 4Alpha,5-Epoxy-8Alpha-Hydroperoxytocopherone ⇌ H2O2 + 2,3-Epoxy-Alpha-Tocopheryl Quinone | cytosol | - | - | 10385606
HMR_6490 | gamma-carboxyethyl-hydroxychroman + UDP-glucuronate → gamma-CEHC-glucuronide + UDP | cytosol | 2.4.1.17 | LOC112923689 or LOC112923691 or LOC112933538 or ENSVVUG00000010851 or ENSVVUG00000010856 or LOC112933529 or LOC112925484 or ENSVVUG00000025415 | 10191290
HMR_6492 | gamma-CEHC-glucuronide + H2O ⇌ gamma-carboxyethyl-hydroxychroman + glucuronate + H+ | cytosol | 3.2.1.31 | GUSB or KL | 10191290
HMR_6495 | 3-carboxy-alpha-chromanol + UDP-glucuronate → alpha-CEHC-glucuronide + UDP | cytosol | 2.4.1.17 | LOC112923689 or LOC112923691 or LOC112933538 or ENSVVUG00000010851 or ENSVVUG00000010856 or LOC112933529 or LOC112925484 or ENSVVUG00000025415 | 10191290
HMR_6496 | alpha-CEHC-glucuronide + H2O → 3-carboxy-alpha-chromanol + glucuronate + H+ | cytosol | 3.2.1.31 | GUSB or KL | 10191290, 11818531, 11087858, 10690708

Subsystem: Vitamin E metabolism